Metabolic network rhea_RAT of Rattus norvegicus (Rat): one group of reactions.

- maleylacetoacetate isomerase: 4-maleylacetoacetate <=> 4-fumarylacetoacetate [generic compartment 1]. Genes: Gstz1
- 11-cis-retinol <=> all-trans-retinol [generic compartment 1]. Genes: Degs1

Group: Isomerases: cis-trans-isomerases (EC 5.2)
